# Thhalv10024810m.g targets

Organism: Eutrema salsugineum
Source: PlantRegMap
Method: promoter motif matches that lie in conserved elements or pass the FunTFBS conservation filter

Targets with a functional binding site (FunTFBS) (78):
Thhalv10000019m.g, Thhalv10001452m.g, Thhalv10001548m.g, Thhalv10001575m.g, Thhalv10001698m.g, Thhalv10003178m.g, Thhalv10003723m.g, Thhalv10004040m.g, Thhalv10004375m.g, Thhalv10004576m.g, Thhalv10004621m.g, Thhalv10005769m.g, Thhalv10005900m.g, Thhalv10006175m.g, Thhalv10006551m.g, Thhalv10007105m.g, Thhalv10007640m.g, Thhalv10008119m.g, Thhalv10008165m.g, Thhalv10008195m.g, Thhalv10008492m.g, Thhalv10008736m.g, Thhalv10008753m.g, Thhalv10008934m.g, Thhalv10009060m.g,
Thhalv10009219m.g, Thhalv10009263m.g, Thhalv10009428m.g, Thhalv10009842m.g, Thhalv10010115m.g, Thhalv10010244m.g, Thhalv10010256m.g, Thhalv10011956m.g, Thhalv10012638m.g, Thhalv10012838m.g, Thhalv10012910m.g, Thhalv10013404m.g, Thhalv10014551m.g, Thhalv10015473m.g, Thhalv10016346m.g, Thhalv10016381m.g, Thhalv10016410m.g, Thhalv10017681m.g, Thhalv10017747m.g, Thhalv10017882m.g, Thhalv10018044m.g, Thhalv10018196m.g, Thhalv10018244m.g, Thhalv10018266m.g, Thhalv10018491m.g,
Thhalv10018551m.g, Thhalv10018919m.g, Thhalv10018992m.g, Thhalv10019143m.g, Thhalv10019881m.g, Thhalv10020555m.g, Thhalv10020559m.g, Thhalv10020690m.g, Thhalv10020706m.g, Thhalv10020996m.g, Thhalv10021316m.g, Thhalv10021508m.g, Thhalv10021598m.g, Thhalv10022069m.g, Thhalv10022648m.g, Thhalv10023363m.g, Thhalv10025156m.g, Thhalv10025853m.g, Thhalv10026182m.g, Thhalv10026244m.g, Thhalv10026718m.g, Thhalv10027256m.g, Thhalv10027594m.g, Thhalv10027776m.g, Thhalv10027830m.g,
Thhalv10028162m.g, Thhalv10028422m.g, Thhalv10029530m.g

Targets with a motif in a conserved element (169):
Thhalv10020585m.g, Thhalv10007636m.g, Thhalv10006519m.g, Thhalv10020513m.g, Thhalv10027420m.g, Thhalv10028823m.g, Thhalv10007696m.g, Thhalv10005815m.g, Thhalv10026744m.g, Thhalv10025838m.g, Thhalv10021924m.g, Thhalv10001415m.g, Thhalv10006205m.g, Thhalv10013737m.g, Thhalv10026751m.g, Thhalv10000129m.g, Thhalv10025257m.g, Thhalv10017929m.g, Thhalv10021762m.g, Thhalv10000297m.g, Thhalv10012459m.g, Thhalv10023530m.g, Thhalv10010471m.g, Thhalv10004086m.g, Thhalv10011396m.g,
Thhalv10006677m.g, Thhalv10020137m.g, Thhalv10025860m.g, Thhalv10018998m.g, Thhalv10019432m.g, Thhalv10006100m.g, Thhalv10004061m.g, Thhalv10014669m.g, Thhalv10000899m.g, Thhalv10005374m.g, Thhalv10010698m.g, Thhalv10000737m.g, Thhalv10011228m.g, Thhalv10018399m.g, Thhalv10016771m.g, Thhalv10023665m.g, Thhalv10027398m.g, Thhalv10003724m.g, Thhalv10000639m.g, Thhalv10016030m.g, Thhalv10022530m.g, Thhalv10002529m.g, Thhalv10021914m.g, Thhalv10001566m.g, Thhalv10013668m.g,
Thhalv10000494m.g, Thhalv10005552m.g, Thhalv10002991m.g, Thhalv10021726m.g, Thhalv10028870m.g, Thhalv10008459m.g, Thhalv10019253m.g, Thhalv10015344m.g, Thhalv10017780m.g, Thhalv10008643m.g, Thhalv10017650m.g, Thhalv10022970m.g, Thhalv10018414m.g, Thhalv10024611m.g, Thhalv10015987m.g, Thhalv10026440m.g, Thhalv10005678m.g, Thhalv10021323m.g, Thhalv10011730m.g, Thhalv10013516m.g, Thhalv10005495m.g, Thhalv10005682m.g, Thhalv10023080m.g, Thhalv10020272m.g, Thhalv10028939m.g,
Thhalv10025254m.g, Thhalv10024457m.g, Thhalv10022709m.g, Thhalv10013846m.g, Thhalv10016599m.g, Thhalv10013949m.g, Thhalv10021157m.g, Thhalv10019797m.g, Thhalv10007148m.g, Thhalv10004520m.g, Thhalv10026035m.g, Thhalv10001802m.g, Thhalv10010111m.g, Thhalv10007059m.g, Thhalv10007904m.g, Thhalv10006266m.g, Thhalv10017484m.g, Thhalv10015677m.g, Thhalv10018068m.g, Thhalv10023088m.g, Thhalv10021748m.g, Thhalv10002675m.g, Thhalv10013463m.g, Thhalv10014792m.g, Thhalv10006928m.g,
Thhalv10011796m.g, Thhalv10029091m.g, Thhalv10016604m.g, Thhalv10002904m.g, Thhalv10014547m.g, Thhalv10013869m.g, Thhalv10024360m.g, Thhalv10008495m.g, Thhalv10011223m.g, Thhalv10021243m.g, Thhalv10025157m.g, Thhalv10007004m.g, Thhalv10012182m.g, Thhalv10018453m.g, Thhalv10025531m.g, Thhalv10016957m.g, Thhalv10021203m.g, Thhalv10015250m.g, Thhalv10006707m.g, Thhalv10017390m.g, Thhalv10013134m.g, Thhalv10008465m.g, Thhalv10021666m.g, Thhalv10021487m.g, Thhalv10003979m.g,
Thhalv10012158m.g, Thhalv10010002m.g, Thhalv10006096m.g, Thhalv10015160m.g, Thhalv10022796m.g, Thhalv10005161m.g, Thhalv10013732m.g, Thhalv10024441m.g, Thhalv10020200m.g, Thhalv10012879m.g, Thhalv10021044m.g, Thhalv10008107m.g, Thhalv10024993m.g, Thhalv10005588m.g, Thhalv10004698m.g, Thhalv10006611m.g, Thhalv10017567m.g, Thhalv10007025m.g, Thhalv10012767m.g, Thhalv10012545m.g, Thhalv10022241m.g, Thhalv10026325m.g, Thhalv10018444m.g, Thhalv10024696m.g, Thhalv10004329m.g,
Thhalv10027673m.g, Thhalv10027073m.g, Thhalv10005475m.g, Thhalv10001229m.g, Thhalv10010439m.g, Thhalv10016472m.g, Thhalv10003519m.g, Thhalv10006270m.g, Thhalv10028417m.g, Thhalv10011309m.g, Thhalv10016345m.g, Thhalv10005679m.g, Thhalv10027543m.g, Thhalv10006059m.g, Thhalv10022684m.g, Thhalv10005208m.g, Thhalv10005956m.g, Thhalv10010308m.g, Thhalv10007605m.g
